Pathway: Linoleic acid metabolism - Lycorma delicatula (spotted lanternfly)
KEGG pathway lda00591
Organism: Lycorma delicatula (spotted lanternfly) (Eukaryotes > Animals > Insects > other Insecta)
The steps and any description are KEGG's general ones. This genome's genes are matched to them by orthology.
Only part of this genome's gene assignments is listed here.
Class: Metabolism > Lipid metabolism

Reactions:
Phosphatidylcholine => Linoleate. Phosphatidylcholine + H2O <=> 1-Acyl-sn-glycero-3-phosphocholine + Linoleate (R07064, EC 3.1.1.4). Catalysed by phospholipase B1, membrane-associated: 142321006; calcium-independent phospholipase A2: iPLA2-VIA (142328774).
Linoleate => 9(10)-EpOME. Linoleate + Oxygen + NADPH + H+ <=> 9(10)-EpOME + NADP+ + H2O (R07055, EC 1.14.14.1). Catalysed by cytochrome P450 family 3 subfamily A: 142323766.
Linoleate => 12(13)-EpOME. Linoleate + Oxygen + NADPH + H+ <=> 12(13)-EpOME + NADP+ + H2O (R07056, EC 1.14.14.1). Catalysed by cytochrome P450 family 3 subfamily A: 142323766.
